Fatty Acid Metabolism in Nonomuraea jiangxiensis CGMCC 4 6533
Subsystem of EMBL GEMs Nonomuraea jiangxiensis CGMCC 4 6533, a genome-scale metabolic model of Nonomuraea jiangxiensis CGMCC 4 6533. It holds 7 reactions and 4 genes.
The model file names no subsystems; reactions are grouped by the subsystem or pathway that their identifiers have in BiGG, VMH, KEGG or MetaCyc, so a group may be only a fragment of its pathway.

- H+ + NADPH + O2 + Stearoyl-CoA (n-C18:0CoA) => 2 H2O + NADP+ + Octadecenoyl-CoA (n-C18:1CoA) in the cytosol. Stearoyl CoA desaturase  n C180CoA   n C181CoA (EC 1.14.19.1), encoded by WP_090936773.1.
- Dodecanoate (n-C12:0) + 3 H+ + Malonyl-CoA + 2 NADPH => CO2 + CoA + H2O + 2 NADP+ + Tetradecanoate (n-C14:0) in the cytosol. Fatty acid synthase  n C140 (EC 2.3.1.85), encoded by WP_090941194.1.
- ATP + 7 CoA + 6 FAD + 6 H2O + 6 NAD+ + Tetradecanoate (n-C14:0) => 7 Acetyl-CoA + AMP + 6 FADH2 + 6 H+ + 6 NADH + Diphosphate in the cytosol. Fatty acid oxidation (tetradecanoate), no gene assigned.
- H+ + Malonyl-CoA => Acetyl-CoA + CO2 in the cytosol. Malonyl-CoA Decarboxylase cytoplasmic (EC 4.1.1.9), encoded by WP_090929840.1.
- H2O + Phosphatidyl 1D myo inositol => 1,2-Diacyl-sn-glycerol (dihexadecanoyl, n-C16:0) + H+ + 1D-myo-Inositol 1-phosphate in the cytosol. PLCD, encoded by WP_090930980.1.
- H2O + Phosphatidylethanolamine (dioctadecanoyl, n-C18:0) => 2-Acyl-sn-glycero-3-phosphoethanolamine (n-C18:0) + H+ + Octadecanoate (n-C18:0) in the cytosol. PLIPA1E180 (EC 3.1.1.32), no gene assigned.
- 3 H+ + Malonyl-CoA + 2 NADPH + Octadecanoate (n-C18:0) => CO2 + CoA + H2O + 2 NADP+ + Arachidic acid in the cytosol. FAS200, no gene assigned.